XMP biosynthesis via salvage pathway in Bacteroides reticulotermitis JCM 10512

Class: Purine metabolism. Proteins placed by automatic annotation (unreviewed entries).

Sub-pathway: XMP from xanthine
Step 1 of 1: xanthine phosphoribosyltransferase (EC 2.4.2.22). Genes: xpt (JCM10512_5137, W4V060)
  XMP + diphosphate = xanthine + 5-phospho-alpha-D-ribose 1-diphosphate [RHEA:10800]
